Pathway: Acarbose and validamycin biosynthesis - Klebsiella ornithinolytica S12
KEGG pathway ron00525
Organism: Klebsiella ornithinolytica S12 (Prokaryotes > Bacteria > Enterobacteria > Klebsiella)
The steps and any description are KEGG's general ones. This genome's genes are matched to them by orthology.
Class: Metabolism > Biosynthesis of other secondary metabolites

Reactions
  D-Glucose 1-phosphate => dTDP-glucose. dTTP + D-Glucose 1-phosphate <=> Diphosphate + dTDP-glucose (R02328, EC 2.7.7.24). Catalysed by glucose-1-phosphate thymidylyltransferase: TE10_19205.
  dTDP-glucose => dTDP-4-oxo-6-deoxy-D-glucose. dTDP-glucose <=> dTDP-4-oxo-6-deoxy-D-glucose + H2O (R06513, EC 4.2.1.46). Catalysed by dTDP-glucose 4,6-dehydratase: TE10_19210.

Compounds on the reference map, across all species
D-Glucose 1-phosphate; dTDP-glucose; dTDP-4-amino-4,6-dideoxy-D-glucose; Acarbose; dTDP-4-oxo-6-deoxy-D-glucose; Validamycin A; 2-epi-5-epi-Valiolone; 2-epi-5-epi-Valiolone 7-phosphate; 5-epi-Valiolone 7-phosphate; 5-epi-Valiolone; 2-Keto-5-epi-valiolone; Valienone; Valienone 7-phosphate; Salbostatin; Cetoniacytone A; Validoxylamine A; alpha-D-Sedoheptulopyranose 7-phosphate; Acarbose 7IV-phosphate; 5-epi-Valiolol 7-phosphate; 1-epi-Valienol 7-phosphate; 1,7-Diphospho-1-epi-valienol; NDP-1-epi-valienol 7-phosphate; dTDP-acarviose-7-phosphate; 1-epi-Valienol 1-phosphate; NDP-1-epi-valienol; Salbostatin 6'-phosphate; Validamine 7-phosphate; Validone 7-phosphate; Validoxylamine A 7'-phosphate; 2-Amino-5-epi-valiolone; 2-Aminovalienone; Cetoniacytone B; Validamycin B; Valienol 1-phosphate; GDP-valienol; Valienol 7-phosphate

Related pathways
  Pentose phosphate pathway; Amino sugar and nucleotide sugar metabolism
